A KEGG organism pathway
Organism: Asaia bogorensis (Prokaryotes > Bacteria > Alphaproteobacteria > Asaia)
Genes are placed on KEGG's reference pathway by orthology. The organism may not use every step.

## Reaction sequence 1 (genes listed for only part of it)
1. D-Erythrose 4-phosphate <=> 4-Phospho-D-erythronate. Reaction R01825. No gene is listed for this step.
2. 4-Phospho-D-erythronate <=> 2-Oxo-3-hydroxy-4-phosphobutanoate. Reaction R04210. No gene is listed for this step.
3. 2-Oxo-3-hydroxy-4-phosphobutanoate <=> O-Phospho-4-hydroxy-L-threonine. O-Phospho-4-hydroxy-L-threonine + 2-Oxoglutarate <=> 2-Oxo-3-hydroxy-4-phosphobutanoate + L-Glutamate (R05085, EC 2.6.1.52). Catalysed by phosphoserine aminotransferase: Asbog_00604.
4. O-Phospho-4-hydroxy-L-threonine => 2-Amino-3-oxo-4-phosphonooxybutyrate. O-Phospho-4-hydroxy-L-threonine + NAD+ <=> 2-Amino-3-oxo-4-phosphonooxybutyrate + NADH + H+ (R05681, EC 1.1.1.262). Catalysed by 4-hydroxythreonine-4-phosphate dehydrogenase: pdxA (Asbog_02614).
5. 2-Amino-3-oxo-4-phosphonooxybutyrate => 3-Amino-2-oxopropyl phosphate. 2-Amino-3-oxo-4-phosphonooxybutyrate <=> 3-Amino-2-oxopropyl phosphate + CO2 (R07406, EC 1.1.1.262). Catalysed by 4-hydroxythreonine-4-phosphate dehydrogenase: pdxA.
6. 3-Amino-2-oxopropyl phosphate => Pyridoxine phosphate. 3-Amino-2-oxopropyl phosphate + 1-Deoxy-D-xylulose 5-phosphate <=> Pyridoxine phosphate + Orthophosphate + 2 H2O (R05838, EC 2.6.99.2). Catalysed by pyridoxine 5-phosphate synthase: pdxJ (Asbog_02613).
7. Pyridoxine phosphate => Pyridoxal phosphate. Pyridoxine phosphate + Oxygen <=> Hydrogen peroxide + Pyridoxal phosphate (R00278, EC 1.4.3.5). Catalysed by pyridoxamine 5'-phosphate oxidase: pdxH (Asbog_01674).

## Further reactions
O-Phospho-4-hydroxy-L-threonine => 4-Hydroxy-L-threonine. O-Phospho-4-hydroxy-L-threonine + H2O <=> 4-Hydroxy-L-threonine + Orthophosphate (R05086, EC 4.2.3.1). Catalysed by threonine synthase: thrC (Asbog_01814).
Pyridoxine <=> Pyridoxal. Pyridoxine + NADP+ <=> Pyridoxal + NADPH + H+ (R01708, EC 1.1.1.65). Catalysed by pyridoxine 4-dehydrogenase: Asbog_00142.
Pyridoxine <=> Pyridoxal. Pyridoxine + Oxygen <=> Pyridoxal + Hydrogen peroxide (R01711, EC 1.4.3.5). Catalysed by pyridoxamine 5'-phosphate oxidase: pdxH.
Pyridoxamine phosphate => Pyridoxal phosphate. Pyridoxamine phosphate + H2O + Oxygen <=> Pyridoxal phosphate + Ammonia + Hydrogen peroxide (R00277, EC 1.4.3.5). Catalysed by pyridoxamine 5'-phosphate oxidase: pdxH.
Pyridoxamine <=> Pyridoxal. Pyridoxamine + H2O + Oxygen <=> Pyridoxal + Ammonia + Hydrogen peroxide (R01710, EC 1.4.3.5). Catalysed by pyridoxamine 5'-phosphate oxidase: pdxH.

## Compounds on the reference map, across all species
Pyridoxal phosphate; L-Glutamine; D-Ribose 5-phosphate; D-Glyceraldehyde 3-phosphate; Succinate semialdehyde; Pyridoxal; Glycolaldehyde; D-Erythrose 4-phosphate; Pyridoxine; Pyridoxamine; Pyridoxine phosphate; Pyridoxamine phosphate; 4-Pyridoxate; 4-Pyridoxolactone; 2-(Acetamidomethylene)succinate; 3-Hydroxy-2-methylpyridine-5-carboxylate; 4-Phospho-D-erythronate; 2-(Hydroxymethyl)-4-oxobutanoate; 3-Hydroxy-2-methylpyridine-4,5-dicarboxylate; 2-(Hydroxymethyl)-3-(acetamidomethylene)succinate; 3-Hydroxy-4-hydroxymethyl-2-methylpyridine-5-carboxylate; 2-Methyl-3-hydroxy-5-formylpyridine-4-carboxylate; Isopyridoxal; 5-Pyridoxolactone; 2-Oxo-3-hydroxy-4-phosphobutanoate; O-Phospho-4-hydroxy-L-threonine; 4-Hydroxy-L-threonine; 2-Amino-3-oxo-4-phosphonooxybutyrate; 3-Amino-2-oxopropyl phosphate

Name of this pathway: Vitamin B6 metabolism - Asaia bogorensis
KEGG pathway abg00750
Class: Metabolism > Metabolism of cofactors and vitamins

## Related pathways
Glycolysis / Gluconeogenesis; Pentose phosphate pathway; Glyoxylate and dicarboxylate metabolism; Butanoate metabolism; Thiamine metabolism
